Pathway: Tryptophan metabolism - Jejuibacter calystegiae
KEGG pathway izh00380
Organism: Jejuibacter calystegiae (Prokaryotes > Bacteria > Enterobacteria > Jejuibacter)
Genes are placed on KEGG's reference pathway by orthology. The organism may not use every step.
Class: Metabolism > Amino acid metabolism

Reactions:
* 3-Hydroxyanthranilate => Cinnavalininate. 2 3-Hydroxyanthranilate + 4 Oxygen <=> Cinnavalininate + 2 Superoxide + 2 Hydrogen peroxide + 2 H+ (R02670, EC 1.11.1.6). Catalysed by catalase: FEM41_10650, FEM41_22180.
* Indolepyruvate => Indole-3-acetaldehyde. Indolepyruvate <=> Indole-3-acetaldehyde + CO2 (R01974, EC 4.1.1.74). Catalysed by indolepyruvate decarboxylase: FEM41_22835.
* (Indol-3-yl)acetamide => Indole-3-acetate. (Indol-3-yl)acetamide + H2O <=> Indole-3-acetate + Ammonia (R03096, EC 3.5.1.4). Catalysed by amidase: FEM41_10665.
* 2-Oxoadipate => Glutaryl-CoA. 2-Oxoadipate + CoA + NAD+ <=> Glutaryl-CoA + CO2 + NADH + H+ (R01933, EC 1.2.1.-). Catalysed by dihydrolipoyl dehydrogenase: lpdA (FEM41_09640); 2-oxoglutarate dehydrogenase E2 component (dihydrolipoamide succinyltransferase): odhB (FEM41_13435).
* Crotonoyl-CoA => (S)-3-Hydroxybutanoyl-CoA. (S)-3-Hydroxybutanoyl-CoA <=> Crotonoyl-CoA + H2O (R03026, EC 4.2.1.17). Catalysed by enoyl-CoA hydratase: FEM41_18565; 3-hydroxyacyl-CoA dehydrogenase / enoyl-CoA hydratase / 3-hydroxybutyryl-CoA epimerase: fadJ (FEM41_22615); 3-hydroxyacyl-CoA dehydrogenase / enoyl-CoA hydratase / 3-hydroxybutyryl-CoA epimerase / enoyl-CoA isomerase: fadB (FEM41_06865).
* (S)-3-Hydroxybutanoyl-CoA => Acetoacetyl-CoA. (S)-3-Hydroxybutanoyl-CoA + NAD+ <=> Acetoacetyl-CoA + NADH + H+ (R01975, EC 1.1.1.35). Catalysed by 3-hydroxyacyl-CoA dehydrogenase / enoyl-CoA hydratase / 3-hydroxybutyryl-CoA epimerase: fadJ; 3-hydroxyacyl-CoA dehydrogenase / enoyl-CoA hydratase / 3-hydroxybutyryl-CoA epimerase / enoyl-CoA isomerase: fadB.
* Acetoacetyl-CoA => Acetyl-CoA. 2 Acetyl-CoA <=> CoA + Acetoacetyl-CoA (R00238, EC 2.3.1.9). Catalysed by acetyl-CoA C-acetyltransferase: FEM41_00595, FEM41_05190, FEM41_05295.

Compounds on the reference map, across all species:
Acetyl-CoA; L-Tryptophan; Anthranilate; 2-Oxoadipate; L-Kynurenine; Indolepyruvate; Acetoacetyl-CoA; Tryptamine; Indole; Glutaryl-CoA; 3-Hydroxyanthranilate; Indole-3-acetaldehyde; 5-Hydroxy-L-tryptophan; Serotonin; Crotonoyl-CoA; Indole-3-acetate; Indole-3-ethanol; N-Acetylserotonin; 7,8-Dihydroxykynurenate; (S)-3-Hydroxybutanoyl-CoA; 7,8-Dihydro-7,8-dihydroxykynurenate; 4-(2-Aminophenyl)-2,4-dioxobutanoate; Melatonin; 4-Hydroxy-2-quinolinecarboxylic acid; 2-Aminophenol; 2-Aminophenoxazin-3-one; N-Acetylisatin; 2-Aminomuconate; N-Acetylindoxyl; Xanthurenic acid; (Indol-3-yl)acetamide; L-Formylkynurenine; 2,3-Dihydroxyindole; Indole-3-acetaldehyde oxime; 3-Indoleacetonitrile; 3-Hydroxy-L-kynurenine; (Indol-3-yl)glycolaldehyde; gamma-Oxalocrotonate; 2-Formylaminobenzaldehyde; Quinolinate; 2-Aminomuconate semialdehyde; 2-Amino-3-carboxymuconate semialdehyde; 5-Hydroxyindoleacetaldehyde; 5-Hydroxyindoleacetate; 3-Hydroxykynurenamine; 4,8-Dihydroxyquinoline; 5-Hydroxykynurenamine; 4,6-Dihydroxyquinoline; Cinnavalininate; 5-(3'-Carboxy-3'-oxopropenyl)-4,6-dihydroxypicolinate; Formyl-N-acetyl-5-methoxykynurenamine; 6-Hydroxymelatonin; 3-Methylindolepyruvate; 4-(2-Amino-3-hydroxyphenyl)-2,4-dioxobutanoate; 5-Hydroxyindolepyruvate; Formyl-5-hydroxykynurenamine; 5-Hydroxy-N-formylkynurenine; 5-Hydroxykynurenine; 4-(2-Amino-5-hydroxyphenyl)-2,4-dioxobutanoate; Formylanthranilate; 5-(2'-Formylethyl)-4,6-dihydroxypicolinate; 5-(2'-Carboxyethyl)-4,6-dihydroxypicolinate; 5-(3'-Carboxy-3'-oxopropyl)-4,6-dihydroxypicolinate; Indoxyl; 5-Methoxytryptamine; 5-Methoxyindoleacetate; 6-Hydroxykynurenate; 8-Methoxykynurenate; 3-Methoxyanthranilate; 5-Hydroxyindoleacetylglycine; 3-Methyldioxyindole; 2-Formaminobenzoylacetate; Glucobrassicin; N-Methylserotonin; N-Methyltryptamine; Skatole; Picolinic acid; Indolylmethylthiohydroximate; Indolylmethyl-desulfoglucosinolate; S-(Indolylmethylthiohydroximoyl)-L-cysteine; N-Hydroxyl-tryptamine; (R)-(Indol-3-yl)lactate; 2-Oxoindole-3-acetate

Related pathways:
* Glycolysis / Gluconeogenesis; Benzoate degradation; Phenylalanine, tyrosine and tryptophan biosynthesis; Aminobenzoate degradation; Nicotinate and nicotinamide metabolism
